# mTOR signaling pathway - Drosophila yakuba
KEGG pathway dya04150
Organism: Drosophila yakuba (Eukaryotes > Animals > Insects > Diptera)
Genes are placed on KEGG's reference pathway by orthology. The organism may not use every step.
Class: Environmental Information Processing > Signal transduction

The mammalian (mechanistic) target of rapamycin (mTOR) is a highly conserved serine/threonine protein kinase, which exists in two complexes termed mTOR complex 1 (mTORC1) and 2 (mTORC2). mTORC1 contains mTOR, Raptor, PRAS40, Deptor, mLST8, Tel2 and Tti1. mTORC1 is activated by the presence of growth factors, amino acids, energy status, stress and oxygen levels to regulate several biological processes, including lipid metabolism, autophagy, protein synthesis and ribosome biogenesis. On the other hand, mTORC2, which consists of mTOR, mSin1, Rictor, Protor, Deptor, mLST8, Tel2 and Tti1, responds to growth factors and controls cytoskeletal organization, metabolism and survival.

Interactions and regulation (reference wiring, genes placed by orthology):
* Dyak_GE18029 [MIOS] group (Dyak_GE18029 [MIOS], Dyak_GE19167 [SEH1], Dyak_GE10431 [WDR24], Dyak_GE18512 [WDR59], Dyak_GE10367 [SEC13]) inhibits Dyak_GE20953 [DEPDC5]/Dyak_GE15636 [NPRL2]/Dyak_GE20037 [NPRL3].
* Dyak_GE20953 [DEPDC5]/Dyak_GE15636 [NPRL2]/Dyak_GE20037 [NPRL3] inhibits Dyak_GE24810 [RRAGA_B].
* Dyak_GE24810 [RRAGA_B] binds Dyak_GE23242 [RRAGC_D].
* Dyak_GE10586 [SLC7A5]/Dyak_GE12468 [SLC7A5]/Dyak_GE22040 [SLC7A5] binds Dyak_GE25755 [SLC3A2].
* AMP activates Dyak_GE16684 [PRKAA].
* Dyak_GE16684 [PRKAA] activates the complex of Dyak_GE23448 [TSC1]/Dyak_GE19646 [TSC2]/Dyak_GE22756 [TSC2] + Dyak_GE23453 [TBC1D7] by phosphorylation.
* Dyak_GE16684 [PRKAA] inhibits Dyak_GE18612 [MTOR] by phosphorylation.
* The complex of Dyak_GE23448 [TSC1]/Dyak_GE19646 [TSC2]/Dyak_GE22756 [TSC2] + Dyak_GE23453 [TBC1D7] inhibits Dyak_GE10138 [RHEB].
* Dyak_GE10138 [RHEB] activates Dyak_GE18612 [MTOR].
* Dyak_GE18612 [MTOR] binds Dyak_GE15442 [MLST8], Dyak_GE28491 [RAPTOR] and Dyak_GE24736 [TTI1].
* Dyak_GE18612 [MTOR] activates Dyak_GE12790 [CLIP1], Dyak_GE23267 [LPIN] and Dyak_GE20533 [RPS6KB] by phosphorylation.
* Dyak_GE18612 [MTOR] inhibits Dyak_GE20096 [ULK2] by phosphorylation.
* Dyak_GE20533 [RPS6KB] activates Dyak_GE18125 [EIF4B] and Dyak_RpS6 by phosphorylation.
* The complex of Dyak_GE26287 [STK11] + Dyak_GE27402 [STRADA] + Dyak_GE22202 [CAB39] activates Dyak_GE16684 [PRKAA] by phosphorylation.
* Dyak_Vha13 group (Dyak_Vha13, Dyak_GE11978 [ATPeV1A], Dyak_GE18610 [ATPeV1A], Dyak_GE18611 [ATPeV1A], Dyak_GE24501 [ATPeV1B], Dyak_GE14069 [ATPeV1C], Dyak_GE11717 [ATPeV1D], Dyak_GE12423 [ATPeV1D], Dyak_GE16940 [ATPeV1D], Dyak_GE10141 [ATPeV1E], Dyak_GE10180 [ATPeV1F], Dyak_GE14140 [ATPeV1F], Dyak_GE16185 [ATPeV1F], Dyak_GE13171 [ATPeV1H]) activates Dyak_GE22442 [LAMTOR1] group (Dyak_GE22442 [LAMTOR1], Dyak_GE22936 [LAMTOR1], Dyak_GE11972 [LAMTOR2], Dyak_GE12795 [LAMTOR3], Dyak_GE21386 [LAMTOR4], Dyak_GE16509 [LAMTOR5]).
* Dyak_GE22442 [LAMTOR1] group activates the complex of Dyak_GE24810 [RRAGA_B] + Dyak_GE23242 [RRAGC_D].
* The complex of Dyak_GE24810 [RRAGA_B] + Dyak_GE23242 [RRAGC_D] activates Dyak_GE18612 [MTOR].
* Dyak_GE22177 [FNIP2] binds Dyak_GE21600 [FLCN].
* The complex of Dyak_GE21600 [FLCN] + Dyak_GE22177 [FNIP2] activates the complex of Dyak_GE24810 [RRAGA_B] + Dyak_GE23242 [RRAGC_D].
* Dyak_GE25359 [SKP2] inhibits Dyak_GE24810 [RRAGA_B] by ubiquitination.
* Dyak_GE14450 [WNT1] group (Dyak_GE14450 [WNT1], Dyak_GE15518 [WNT5], Dyak_GE14461 [WNT6], Dyak_GE19281 [WNT7], Dyak_GE24455 [WNT8], Dyak_GE14471 [WNT10]) activates the complex of Dyak_GE22012 [FZD1_7] group (Dyak_GE22012 [FZD1_7], Dyak_GE17540 [FZD4], Dyak_GE22913 [FZD5_8], Dyak_GE16636 [FZDN]) + Dyak_GE13360 [LRP5_6].
* The complex of Dyak_GE22012 [FZD1_7] group + Dyak_GE13360 [LRP5_6] activates Dyak_GE15927 [DVL].
* Dyak_GE15927 [DVL] inhibits Dyak_GE10939 [GSK3B]/Dyak_GE16268 [GSK3B].
* Dyak_GE10939 [GSK3B]/Dyak_GE16268 [GSK3B] activates the complex of Dyak_GE23448 [TSC1]/Dyak_GE19646 [TSC2]/Dyak_GE22756 [TSC2] + Dyak_GE23453 [TBC1D7] by phosphorylation.
* Dyak_GE22012 [FZD1_7] group binds Dyak_GE13360 [LRP5_6].
* Dyak_ird5 inhibits the complex of Dyak_GE23448 [TSC1]/Dyak_GE19646 [TSC2]/Dyak_GE22756 [TSC2] + Dyak_GE23453 [TBC1D7] by phosphorylation.
* Dyak_GE26252 [PTEN] inhibits Phosphatidylinositol-3,4,5-trisphosphate by phosphorylation.
* Phosphatidylinositol-3,4,5-trisphosphate activates Dyak_GE21053 [PDPK1].
* Dyak_GE21053 [PDPK1] activates Dyak_GE24369 [AKT] by phosphorylation.
* Dyak_GE24369 [AKT] inhibits the complex of Dyak_GE23448 [TSC1]/Dyak_GE19646 [TSC2]/Dyak_GE22756 [TSC2] + Dyak_GE23453 [TBC1D7] by phosphorylation.
* Dyak_Ilp4 group (Dyak_Ilp4, Dyak_GE10998 [IGF1], Dyak_GE20299 [INS], Dyak_GE20301 [INS], Dyak_GE21719 [INS], Dyak_GE21720 [INS]) activates Dyak_GE24970 [IGF1R].
* Dyak_GE24970 [IGF1R] activates Dyak_GE13357 [GRB2] and Dyak_GE26285 [IRS1].
* Dyak_GE13357 [GRB2] activates Dyak_GE18685 [SOS].
* Dyak_GE18685 [SOS] activates Dyak_GE24771 [KRAS].
* Dyak_GE24771 [KRAS] activates Dyak_GE16257 [BRAF].
* Dyak_GE16257 [BRAF] activates Dyak_GE17784 [MAP2K1] by phosphorylation.
* Dyak_GE17784 [MAP2K1] activates Dyak_GE11327 [ERK] by phosphorylation.
* Dyak_GE11327 [ERK] activates Dyak_S6kII by phosphorylation.
* Dyak_GE11327 [ERK] inhibits the complex of Dyak_GE23448 [TSC1]/Dyak_GE19646 [TSC2]/Dyak_GE22756 [TSC2] + Dyak_GE23453 [TBC1D7] by phosphorylation.
* Dyak_S6kII inhibits the complex of Dyak_GE23448 [TSC1]/Dyak_GE19646 [TSC2]/Dyak_GE22756 [TSC2] + Dyak_GE23453 [TBC1D7] by phosphorylation.
* Dyak_GE26285 [IRS1] activates Dyak_GE25053 [PIK3CA_B_D]/Dyak_GE16736 [PIK3R1_2_3] by phosphorylation.
* Dyak_GE25053 [PIK3CA_B_D]/Dyak_GE16736 [PIK3R1_2_3] activates Phosphatidylinositol-3,4,5-trisphosphate.
* Dyak_GE25053 [PIK3CA_B_D]/Dyak_GE16736 [PIK3R1_2_3] activates Dyak_GE18612 [MTOR] by phosphorylation.
* Dyak_GE18612 [MTOR] activates Dyak_GE11751 [RHOA] and Dyak_GE11630 [PRKCA] by phosphorylation.
* Dyak_GE20533 [RPS6KB] inhibits Dyak_GE26285 [IRS1] by phosphorylation.

Genes:
* Dyak_GE10138: uncharacterized protein [K07208]
* Dyak_GE10141: uncharacterized protein [K02150]
* Dyak_GE10180: uncharacterized protein [K02151]
* Dyak_GE10367: uncharacterized protein [K14004]
* Dyak_GE10431: uncharacterized protein, isoform A [K20408]
* Dyak_GE10483: uncharacterized protein [K03259]
* Dyak_GE10586: uncharacterized protein [K13780]
* Dyak_GE10831: uncharacterized protein, isoform A [K03259]
* Dyak_GE10939: uncharacterized protein [K03083; EC 2.7.11.26]
* Dyak_GE10998: uncharacterized protein [K05459]
* Dyak_GE11327: uncharacterized protein [K04371; EC 2.7.11.24]
* Dyak_GE11630: uncharacterized protein, isoform F [K02677; EC 2.7.11.13]
* Dyak_GE11717: uncharacterized protein [K02149]
* Dyak_GE11751: uncharacterized protein, isoform A [K04513]
* Dyak_GE11833
* Dyak_GE11972: uncharacterized protein [K20398]
* Dyak_GE11978: uncharacterized protein [K02145; EC 7.1.2.2]
* Dyak_GE12423: uncharacterized protein [K02149]
* Dyak_GE12468: uncharacterized protein, isoform A [K13780]
* Dyak_GE12790: uncharacterized protein, isoform M [K10421]
* Dyak_GE12795: uncharacterized protein [K04370]
* Dyak_GE13171: uncharacterized protein, isoform A [K02144]
* Dyak_GE13357: uncharacterized protein, isoform A [K04364]
* Dyak_GE13360: uncharacterized protein, isoform C [K03068]
* Dyak_GE13587: uncharacterized protein [K20410]
* Dyak_GE14069: uncharacterized protein, isoform B [K02148]
* Dyak_GE14140: uncharacterized protein [K02151]
* Dyak_GE14450: uncharacterized protein [K03209]
* Dyak_GE14461: uncharacterized protein [K00445]
* Dyak_GE14471: uncharacterized protein [K01357]
* Dyak_GE15442: uncharacterized protein [K08266]
* Dyak_GE15518: uncharacterized protein, isoform B [K00444]
* Dyak_GE15636: uncharacterized protein [K20405]
* Dyak_GE15927: uncharacterized protein [K02353]
* Dyak_GE16185: uncharacterized protein [K02151]
* Dyak_GE16257: uncharacterized protein [K04365; EC 2.7.11.1]
* Dyak_GE16268: uncharacterized protein [K03083; EC 2.7.11.26]
* Dyak_GE16509: uncharacterized protein [K16344]
* Dyak_GE16544: uncharacterized protein, isoform A [K03259]
* Dyak_GE16636: uncharacterized protein [K04690]
* Dyak_GE16684: uncharacterized protein [K07198; EC 2.7.11.31]
* Dyak_GE16736: uncharacterized protein [K02649]
* Dyak_GE16940: uncharacterized protein [K02149]
* Dyak_RpS6 (Dyak_GE17500): RpS6 [K02991]
* Dyak_GE17540: uncharacterized protein [K02354]
* Dyak_GE17784: uncharacterized protein, isoform A [K04368; EC 2.7.12.2]
* Dyak_S6kII (Dyak_GE17944): S6kII [K04373; EC 2.7.11.1]
* Dyak_GE18029: uncharacterized protein [K20407]
* Dyak_GE18125: uncharacterized protein, isoform A [K03258]
* Dyak_GE18512: uncharacterized protein, isoform B [K20409]
* Dyak_GE18610: uncharacterized protein [K02145; EC 7.1.2.2]
* Dyak_GE18611: uncharacterized protein [K02145; EC 7.1.2.2]
* Dyak_GE18612: uncharacterized protein [K07203; EC 2.7.11.1]
* Dyak_GE18685: uncharacterized protein, isoform C [K03099]
* Dyak_GE19167: uncharacterized protein [K14299]
* Dyak_GE19281: uncharacterized protein, isoform A [K00572]
* Dyak_GE19646: uncharacterized protein [K07207]
* Dyak_GE20037: uncharacterized protein, isoform A [K20406]
* Dyak_GE20096: uncharacterized protein, isoform A [K08269; EC 2.7.11.1]
* Dyak_GE20299: uncharacterized protein [K04526]
* Dyak_Ilp4 (Dyak_GE20300): Ilp4 [K04526]
* Dyak_GE20301: uncharacterized protein [K04526]
* Dyak_GE20475: uncharacterized protein [K03259]
* Dyak_GE20533: uncharacterized protein [K04688; EC 2.7.11.1]
* Dyak_GE20721: uncharacterized protein [K03259]
* Dyak_GE20953: uncharacterized protein, isoform H [K20404]
* Dyak_GE21053: uncharacterized protein, isoform A [K06276; EC 2.7.11.1]
* Dyak_GE21247: uncharacterized protein, isoform D [K03259]
* Dyak_GE21386: uncharacterized protein [K20399]
* Dyak_GE21600: uncharacterized protein [K09594]
* Dyak_GE21642: uncharacterized protein [K03259]
* Dyak_GE21719: uncharacterized protein [K04526]
* Dyak_GE21720: uncharacterized protein [K04526]
* Dyak_GE22012: uncharacterized protein [K02432]
* Dyak_GE22040: uncharacterized protein [K13780]
* Dyak_GE22177: uncharacterized protein, isoform B [K20401]
* Dyak_GE22202: uncharacterized protein [K08272]
* Dyak_GE22442: uncharacterized protein [K20397]
* Dyak_GE22756: uncharacterized protein [K07207]
* Dyak_GE22913: uncharacterized protein [K02375]
* Dyak_GE22936: uncharacterized protein [K20397]
* Dyak_GE23242: uncharacterized protein [K16186]
* Dyak_GE23267: uncharacterized protein, isoform D [K15728; EC 3.1.3.4]
* Dyak_GE23448: uncharacterized protein [K07206]
* Dyak_GE23453: uncharacterized protein [K20396]
* Dyak_GE24369: uncharacterized protein, isoform B [K04456; EC 2.7.11.1]
* Dyak_GE24455: uncharacterized protein [K00714]
* Dyak_GE24501: uncharacterized protein [K02147]
* Dyak_GE24736: uncharacterized protein [K20403]
* Dyak_GE24771: uncharacterized protein [K07827]
* Dyak_GE24810: uncharacterized protein [K16185]
* Dyak_GE24970: uncharacterized protein [K05087; EC 2.7.10.1]
* Dyak_GE25053: uncharacterized protein, isoform A [K00922; EC 2.7.1.153]
* Dyak_Vha13 (Dyak_GE25119): Vha13 [K02152]
* Dyak_GE25359: uncharacterized protein [K03875]
* Dyak_GE25755: uncharacterized protein [K06519]
* Dyak_GE26252: uncharacterized protein, isoform C [K01110; EC 3.1.3.16, 3.1.3.48, 3.1.3.67]
* Dyak_GE26285: uncharacterized protein, isoform D [K16172]
* Dyak_GE26287: uncharacterized protein, isoform B [K07298; EC 2.7.11.1]
* Dyak_ird5 (Dyak_GE26340): ird5 [K07209; EC 2.7.11.10]
* Dyak_GE27402: uncharacterized protein, isoform C [K08271]
* Dyak_GE28491: uncharacterized protein [K07204]
